Ligases: forming carbon-sulfur bonds (EC 6.2) in the metabolic network rhea_PYRAE of Pyrobaculum aerophilum (strain ATCC 51768 / DSM 7523 / JCM 9630 / CIP 104966 / NBRC 100827 / IM2)

- succinate--CoA ligase (ADP-forming): succinyl-CoA + ADP + phosphate <=> CoA + ATP + succinate [generic compartment 1]. Genes: sucC. EC 6.2.1.5
- succinate--CoA ligase (GDP-forming): GDP + succinyl-CoA + phosphate <=> GTP + CoA + succinate [generic compartment 1]. Genes: sucC. EC 6.2.1.4
- acetate--CoA ligase: acetyl-CoA + diphosphate + AMP <=> CoA + ATP + acetate [generic compartment 1]. Genes: acs. EC 6.2.1.1
